Fe-Mo cofactor biosynthesis in Klebsiella michiganensis KCTC 1686

Class: Cofactor biosynthesis. Proteins placed by automatic annotation (unreviewed entries).

Other members. Genes: KOX_24945 (A0A0H3HE15), KOX_24950 (A0A0H3HE23), KOX_25005 (A0A0H3HJB2)
